Pentose and glucuronate interconversions - Parvularcula bermudensis
KEGG pathway pbr00040
Organism: Parvularcula bermudensis (Prokaryotes > Bacteria > Alphaproteobacteria > Parvularcula)
Projected from a reference pathway through KEGG orthologs, so not all of it need apply to this organism.
Only part of this genome's gene assignments is listed here.
Class: Metabolism > Carbohydrate metabolism

[Reactions]
* UDP-glucose <=> UDP-glucuronate. UDP-glucose + H2O + 2 NAD+ <=> UDP-glucuronate + 2 NADH + 2 H+ (R00286, EC 1.1.1.22). Catalysed by UDPglucose 6-dehydrogenase: PB2503_09164.
* D-Glucose 1-phosphate => UDP-glucose. UTP + D-Glucose 1-phosphate <=> Diphosphate + UDP-glucose (R00289, EC 2.7.7.9). Catalysed by UTP--glucose-1-phosphate uridylyltransferase: PB2503_01797.
* D-Ribulose 5-phosphate <=> D-Xylulose 5-phosphate (R01529, EC 5.1.3.1). Catalysed by ribulose-phosphate 3-epimerase: PB2503_02907.
